1206721.4 (emmamglass/ProbioticsAndWomensHealth): Sesquiterpenoid and triterpenoid biosynthesis
Organism: Nocardia asiatica NBRC 100129
12 reactions and 8 genes.
The model file names no subsystems; reactions are grouped by the subsystem or pathway that their identifiers have in BiGG, VMH, KEGG or MetaCyc, so a group may be only a fragment of its pathway.
The model names genes by KEGG entries, such as nos:Nos7107_5352. These are probably homologs, not this organism's own genes.

1. (2E,6E)-farnesyl-diphosphate diphosphate-lyase (cyclizing, 5-epi-alpha-selinene-forming) (rxn16728_c), EC 4.2.3.90
   Farnesyldiphosphate => (2R,4aR,8aS)-1,2,3,4,4a,5,6,8a-Octahydro-4a,8-dimethyl-2-(1-methylethenyl)naphthalene + PPi + H+  (cytosol)
   Genes: nos:Nos7107_5352

2. (+)-Epi-Isozizaene,Nadph:Oxygen Oxidoreductase (5S-Hydroxylating) (rxn15821_c), EC 1.14.13.106
   epi-Isozizaene + NADPH + O2 + H+ <=> (5S)-Albaflavenol + H2O + NADP  (cytosol)
   Genes: sky:D0C37_09630

3. (5S)-Albaflavenol,Nadph:Oxygen 5-Oxidoreductase (rxn15822_c), EC 1.14.13.106
   NADPH + O2 + H+ + (5S)-Albaflavenol <=> Albaflavenone + 2 H2O + NADP  (cytosol)
   Genes: sky:D0C37_09630

4. (5R)-Albaflavenol,Nadph:Oxygen 5-Oxidoreductase (rxn15824_c), EC 1.14.13.106
   NADPH + O2 + H+ + (5R)-Albaflavenol <=> 2 H2O + NADP + Albaflavenone  (cytosol)
   Genes: sky:D0C37_09630

5. (+)-Epi-Isozizaene,Nadph:Oxygen Oxidoreductase (5R-Hydroxylating) (rxn15823_c), EC 1.14.13.106
   NADPH + O2 + H+ + epi-Isozizaene <=> (5R)-Albaflavenol + H2O + NADP  (cytosol)
   Genes: sky:D0C37_09630

6. (2E,6E)-Farnesyl-Diphosphate Diphosphate-Lyase [(E)-Beta-Farnesene-Forming] (rxn14215_c), EC 4.2.3.47
   Farnesyldiphosphate => beta-Farnesene + PPi + H+  (cytosol)
   Genes: sky:D0C37_09630

7. Pentalenene,Nadph:Oxygen 13-Oxidoreductase (rxn16655_c), EC 1.14.13.133
   Pentalenene + 2 NADPH + 2 O2 + 2 H+ <=> (1R,3aR,5aS,8aR)-1,7,7-trimethyl-1,2,3,3a,5a,6,7,8-octahydrocyclopenta[c]pentalene-4-carbaldehyde + 3 H2O + 2 NADP  (cytosol)
   Genes: sma:SAVERM_2999 or ksk:KSE_03600

8. 2-Trans,6-Trans-Farnesyl-Diphosphate Diphosphate-Lyase [(1E,4S,5E,7R)-Germacra-1(10),5-Dien-11-Ol-Forming] (rxn07462_c), EC 4.2.3.22
   H2O + Farnesyldiphosphate => Germacradienol + PPi + H+  (cytosol)
   Genes: sals:SLNWT_0774 or ngv:CDO52_17055 or sesp:BN6_11180

9. Germacradienol Geosmin-Lyase (Acetone Forming) (rxn16329_c), EC 4.1.99.16
   Germacradienol + H2O <=> Acetone + Geosmin  (cytosol)
   Genes: sals:SLNWT_0774 or ngv:CDO52_17055 or sesp:BN6_11180

10. 2-Trans,6-Trans-Farnesyl-Diphosphate Diphosphate-Lyase [(-)-Germacrene D-Forming] (rxn07463_c), EC 4.2.3.75
   Farnesyldiphosphate => (-)-Germacrene D + PPi + H+  (cytosol)
   Genes: sals:SLNWT_0774 or ngv:CDO52_17055 or sesp:BN6_11180

11. squalene mutase (cyclizing) (rxn05071_c), EC 4.2.1.129
   Supraene + H2O => 22-Hopanol  (cytosol)
   Genes: sls:SLINC_6334

12. squalene mutase (cyclizing) (rxn05070_c), EC 5.4.99.17
   Supraene => Diploptene  (cytosol)
   Genes: sls:SLINC_6334